# A6K758
Organism: Rattus norvegicus (translated from human by orthology)
Identifier: A6K758

Regulation collected from pathway and interaction resources:
Signalling regulators without a cited paper, each activates A6K758: Nfia, Nfic, Nfix, Ssb, Ssbl1 [Wang]
Binding partners, no direction known: A6I4J0 [HINT, InnateDB, IntAct; PMID 19631370, 20154270, 33558764, 33558766, 33674783, 34675218, 35271311, 37165065]; A6I8T2 [HINT, Wang; PMID 26496610, 33961781, 35271311, 37165065]; A6JE40 [HPRD, SPIKE; PMID 16169070]; A6KBX3 [HPRD, SPIKE; PMID 9171375, 16713569]; Kat5 [HPRD, SPIKE; PMID 16169070]; Lrif1 [HPRD, SPIKE; PMID 16169070]; Polr2e [HINT, Wang; PMID 33558764, 33961781, 35271311]; Polr2f [HINT, Wang; PMID 26496610, 33961781, 35271311]; Polr2l-ps1 [HINT, Wang; PMID 33961781, 35271311]; Polr2sl1 [HINT, Wang; PMID 33961781, 35271311]; Polr3a [HINT, Wang; PMID 33558764, 33558766, 33674783, 34675218, 35271311, 37165065]; Polr3b [HINT, Wang; PMID 33674783, 35271311, 37165065]; Polr3d [HINT, Wang; PMID 20154270, 33961781, 35271311]; Polr3gl [HINT, IntAct; PMID 20154270, 33961781, 35271311]; Polr3h [HINT, Wang; PMID 33961781, 35271311]; Stc2 [HPRD, SPIKE; PMID 16169070]; Wdr89 [HPRD, SPIKE; PMID 16169070, 17145710]